Pathway: N-Glycan biosynthesis - Lupinus angustifolius (narrow-leaved blue lupine)
KEGG pathway lang00510
Organism: Lupinus angustifolius (narrow-leaved blue lupine) (Eukaryotes > Plants > Eudicots > Pea family)
The steps and any description are KEGG's general ones. This genome's genes are matched to them by orthology.
Class: Metabolism > Glycan biosynthesis and metabolism

N-glycan precursor biosynthesis (module M00055, complete in this genome):
1) Dolichyl phosphate => N-Acetyl-D-glucosaminyldiphosphodolichol. UDP-N-acetyl-alpha-D-glucosamine + Dolichyl phosphate <=> UMP + N-Acetyl-D-glucosaminyldiphosphodolichol (R05969, EC 2.7.8.15). Catalysed by UDP-N-acetylglucosamine--dolichyl-phosphate N-acetylglucosaminephosphotransferase: 109355629, 109334963.
2) N-Acetyl-D-glucosaminyldiphosphodolichol => N,N'-Chitobiosyldiphosphodolichol. UDP-N-acetyl-D-glucosamine + N-Acetyl-D-glucosaminyldiphosphodolichol <=> UDP + N,N'-Chitobiosyldiphosphodolichol (R05970, EC 2.4.1.141). Catalysed by beta-1,4-N-acetylglucosaminyltransferase: 109349496; beta-1,4-N-acetylglucosaminyltransferase: 109343127, 109343128.
3) N,N'-Chitobiosyldiphosphodolichol => (GlcNAc)2 (Man)1 (PP-Dol)1. GDP-D-mannose + N,N'-Chitobiosyldiphosphodolichol <=> GDP + G00003 (R05972, EC 2.4.1.142). Catalysed by beta-1,4-mannosyltransferase: 109340589.
4) (GlcNAc)2 (Man)1 (PP-Dol)1 => (GlcNAc)2 (Man)2 (PP-Dol)1. GDP-D-mannose + G00003 <=> GDP + G00004 (R05973, EC 2.4.1.132). Catalysed by alpha-1,3/alpha-1,6-mannosyltransferase: 109348100, 109357267.
5) (GlcNAc)2 (Man)2 (PP-Dol)1 => (GlcNAc)2 (Man)3 (PP-Dol)1. GDP-D-mannose + G00004 <=> GDP + G00005 (R06238, EC 2.4.1.257). Catalysed by alpha-1,3/alpha-1,6-mannosyltransferase: 109348100, 109357267.
6) (GlcNAc)2 (Man)3 (PP-Dol)1 => (GlcNAc)2 (Man)4 (PP-Dol)1. G00005 + GDP-D-mannose <=> G10526 + GDP (R06127, EC 2.4.1.131). Catalysed by alpha-1,2-mannosyltransferase: 109336738.
7) (GlcNAc)2 (Man)4 (PP-Dol)1 => (GlcNAc)2 (Man)5 (PP-Dol)1. G10526 + GDP-D-mannose <=> G00006 + GDP (R06128, EC 2.4.1.131). Catalysed by alpha-1,2-mannosyltransferase: 109336738.
8) (GlcNAc)2 (Man)5 (PP-Dol)1 => (GlcNAc)2 (Man)6 (PP-Dol)1. Dolichyl phosphate D-mannose + G00006 <=> Dolichyl phosphate + G10595 (R06258, EC 2.4.1.258). Catalysed by alpha-1,3-mannosyltransferase: 109331564, 109331577.
9) (GlcNAc)2 (Man)6 (PP-Dol)1 => (GlcNAc)2 (Man)7 (PP-Dol)1. Dolichyl phosphate D-mannose + G10595 <=> Dolichyl phosphate + G10596 (R06259, EC 2.4.1.259). Catalysed by alpha-1,2-mannosyltransferase: 109325797.
10) (GlcNAc)2 (Man)7 (PP-Dol)1 => (GlcNAc)2 (Man)8 (PP-Dol)1. Dolichyl phosphate D-mannose + G10596 <=> Dolichyl phosphate + G10597 (R06260, EC 2.4.1.260). Catalysed by alpha-1,6-mannosyltransferase: 109352550.
11) (GlcNAc)2 (Man)8 (PP-Dol)1 => (GlcNAc)2 (Man)9 (PP-Dol)1. Dolichyl phosphate D-mannose + G10597 <=> Dolichyl phosphate + G00007 (R06261, EC 2.4.1.261). Catalysed by alpha-1,2-mannosyltransferase: 109325797.
12) From the substrate of step 1: Dolichyl phosphate => Dolichyl beta-D-glucosyl phosphate. UDP-glucose + Dolichyl phosphate <=> UDP + Dolichyl beta-D-glucosyl phosphate (R01005, EC 2.4.1.117). Catalysed by dolichyl-phosphate beta-glucosyltransferase: 109354923.
13) Dolichyl beta-D-glucosyl phosphate + (GlcNAc)2 (Man)9 (PP-Dol)1 => (Glc)1 (GlcNAc)2 (Man)9 (PP-Dol)1. Dolichyl D-glucosyl phosphate + G00007 <=> Dolichyl phosphate + G10598 (R06262, EC 2.4.1.267). Catalysed by alpha-1,3-glucosyltransferase: 109347413.
14) (Glc)1 (GlcNAc)2 (Man)9 (PP-Dol)1 => (Glc)2 (GlcNAc)2 (Man)9 (PP-Dol)1. Dolichyl D-glucosyl phosphate + G10598 <=> Dolichyl phosphate + G10599 (R06263, EC 2.4.1.265). Catalysed by alpha-1,3-glucosyltransferase: 109363047.
15) (Glc)2 (GlcNAc)2 (Man)9 (PP-Dol)1 => (Glc)3 (GlcNAc)2 (Man)9 (PP-Dol)1. Dolichyl D-glucosyl phosphate + G10599 <=> Dolichyl phosphate + G00008 (R06264, EC 2.4.1.256). Catalysed by alpha-1,2-glucosyltransferase: 109361297.

N-glycan precursor trimming (module M00073, complete in this genome):
1) (Glc)3 (GlcNAc)2 (Man)9 (Asn)1 => (Glc)2 (GlcNAc)2 (Man)9 (Asn)1. H2O + G00009 <=> beta-D-Glucose + G00171 (R05979, EC 3.2.1.106). Catalysed by mannosyl-oligosaccharide glucosidase: 109359940, 109359950.
2) (Glc)2 (GlcNAc)2 (Man)9 (Asn)1 => (Glc)1 (GlcNAc)2 (Man)9 (Asn)1. H2O + G00171 <=> D-Glucose + G00010 (R05980, EC 3.2.1.207). Catalysed by mannosyl-oligosaccharide alpha-1,3-glucosidase: 109328078.
3) (Glc)1 (GlcNAc)2 (Man)9 (Asn)1 => (GlcNAc)2 (Man)9 (Asn)1. H2O + G00010 <=> D-Glucose + G00011 (R05981, EC 3.2.1.207). Catalysed by mannosyl-oligosaccharide alpha-1,3-glucosidase: 109328078.
4) (GlcNAc)2 (Man)9 (Asn)1 => (GlcNAc)2 (Man)8 (Asn)1. H2O + G00011 <=> D-Mannose + G10694 (R06722, EC 3.2.1.209). Catalysed by endoplasmic reticulum Man9GlcNAc2 1,2-alpha-mannosidase: 109345269.
5) (GlcNAc)2 (Man)8 (Asn)1 => (GlcNAc)2 (Man)5 (Asn)1. G10694 + 3 H2O <=> G00012 + 3 D-Mannose (R12479, EC 3.2.1.113). Catalysed by mannosyl-oligosaccharide alpha-1,2-mannosidase: 109347340, 109347365, 109335257, 109357110, 109362834.

Further reactions:
  (GlcNAc)3 (Man)5 (Asn)1 => (GlcNAc)3 (Man)3 (Asn)1. G00013 + 2 H2O <=> G00014 + 2 alpha-D-Mannose (R05984, EC 3.2.1.114). Catalysed by alpha-mannosidase II: 109335920, 109347307, 109347309.
  (GlcNAc)3 (Man)3 (Asn)1 => (GlcNAc)4 (Man)3 (Asn)1. UDP-N-acetyl-D-glucosamine + G00014 <=> UDP + G00015 (R05985, EC 2.4.1.143). Catalysed by alpha-1,6-mannosyl-glycoprotein beta-1,2-N-acetylglucosaminyltransferase: 109325898.
  (GlcNAc)4 (Man)3 (Asn)1 => (GlcNAc)5 (Man)3 (Asn)1. UDP-N-acetyl-D-glucosamine + G00015 <=> UDP + G00019 (R05986, EC 2.4.1.144). Catalysed by beta-1,4-mannosyl-glycoprotein beta-1,4-N-acetylglucosaminyltransferase: 109338261, 109362501, 109362502, 109345734, 109358807, 109347258, 109350665.
  (Glc)3 (GlcNAc)2 (Man)9 (PP-Dol)1 + Protein asparagine => Dolichyl diphosphate + (Glc)3 (GlcNAc)2 (Man)9 (Asn)1. Protein asparagine + G00008 <=> Dolichyl diphosphate + G00009 (R05976, EC 2.4.99.18). Catalysed by dolichyl-diphosphooligosaccharide---protein glycosyltransferase: 109358228, 109357916, 109351347, 109342972, 109343107, 109347702; dolichyl-diphosphooligosaccharide---protein glycosyltransferase subunit 1 (ribophorin I): 109336740, 109354555, 109328199; dolichyl-diphosphooligosaccharide---protein glycosyltransferase subunit 2 (ribophorin II): 109360793, 109336283; dolichyl-diphosphooligosaccharide---protein glycosyltransferase subunit DAD1/OST2: 109333087, 109333088, 109349073, 109331313; dolichyl-diphosphooligosaccharide---protein glycosyltransferase subunit DDOST/WBP1: 109325767, 109351516; dolichyl-diphosphooligosaccharide---protein glycosyltransferase subunit MAGT1/TUSC3: 109354812, 109354824, 109346438; oligosaccharyltransferase complex subunit OSTC: 109338375; transmembrane protein 258: 109362539, 109347456.
  Dolichol => Dolichyl phosphate. CTP + Dolichol <=> CDP + Dolichyl phosphate (R01018, EC 2.7.1.108). Catalysed by dolichol kinase: 109351665.
  GDP-mannose + Dolichyl phosphate => Dolichyl phosphate D-mannose. GDP-mannose + Dolichyl phosphate <=> GDP + Dolichyl phosphate D-mannose (R01009, EC 2.4.1.83). Catalysed by dolichol-phosphate mannosyltransferase: 109349400; dolichol-phosphate mannosyltransferase subunit 3: 109339280.
  (GlcNAc)2 (Man)5 (Asn)1 => (GlcNAc)3 (Man)5 (Asn)1. UDP-N-acetyl-D-glucosamine + G00012 <=> UDP + G00013 (R05983, EC 2.4.1.101). Catalysed by alpha-1,3-mannosyl-glycoprotein beta-1,2-N-acetylglucosaminyltransferase: 109328357.
  Dolichyl diphosphate => Dolichyl phosphate. Dolichyl diphosphate + H2O <=> Dolichyl phosphate + Orthophosphate (R01004, EC 3.6.1.43). Catalysed by dolichyldiphosphatase: 109359039, 109347584.
  Polyprenol => Dolichol. Dolichol + NADP+ <=> Polyprenol + NADPH + H+ (R12299, EC 1.3.1.94). Catalysed by 3-oxo-5-alpha-steroid 4-dehydrogenase 3 / polyprenol reductase: 109325126.
  ditrans,polycis-Polyprenal => Dolichal. Dolichal + NADP+ <=> ditrans,polycis-Polyprenal + NADPH + H+ (R13444, EC 1.3.1.94). Catalysed by 3-oxo-5-alpha-steroid 4-dehydrogenase 3 / polyprenol reductase: 109325126.

Interactions and regulation (reference wiring, genes placed by orthology):
  Key: -> activation, -| inhibition, => induced expression, =| repressed expression, --- binding, -+- dissociation, ..> indirect effect, -/- lost interaction, ... state change.
  109345269 [MAN1B] is linked to 109347340 [MAN1A_C] group (109347340 [MAN1A_C], 109347365 [MAN1A_C], 109335257 [MAN1A_C], 109357110 [MAN1A_C], 109362834 [MAN1A_C]) (relation type not given)
  109347340 [MAN1A_C] group is linked to 109328357 [MGAT1] (relation type not given)

Modules complete in this genome:
  N-glycan precursor biosynthesis (M00055)
  N-glycosylation by oligosaccharyltransferase (M00072)
  N-glycan precursor trimming (M00073)
